Organism: Carica papaya
Source: MapMan bin assignment (PLAZA 5.0)

Genes assigned to this bin (3):
- Cpa.g.sc7.254
- Cpa.g.sc7.255
- Cpa.g.sc7.256

MapMan bin: Chromatin organisation > post-translational histone modification > PRC1 bifunctional histone ubiquitination and methylation reader complex > core components > regulatory component EMF1
Identifier: 12.3.6.1.3
Parent bin: Chromatin organisation > post-translational histone modification > PRC1 bifunctional histone ubiquitination and methylation reader complex > core components
